Spermidine biosynthesis in Neobacillus mesonae

Class: Amine and polyamine biosynthesis. Proteins placed by automatic annotation (unreviewed entries).

Sub-pathway: spermidine from putrescine
Step 1 of 1: spermidine synthase (EC 2.5.1.16). Genes: speE (CHR53_27260, A0A3T0I5H9)
  S-adenosyl 3-(methylsulfanyl)propylamine + putrescine = S-methyl-5'-thioadenosine + spermidine + H(+) [RHEA:12721]
